A KEGG organism pathway
Organism: Syntrophus aciditrophicus (Prokaryotes > Bacteria > Thermodesulfobacteriota > Syntrophus)
Derived from the reference map by orthology, which does not show that the pathway is active here.

Genes
* SYN_00239: type I secretion outer membrane protein [K12340]
* SYN_01010: type I secretion outer membrane protein [K12340]
* SYN_02462: type I secretion outer membrane protein [K12340]
* SYN_00448: general secretion pathway protein
* SYN_01548: general secretion pathway protein
* SYN_01558: general secretion pathway protein [K02452]

The pathway described above: Bacterial secretion system - Syntrophus aciditrophicus
KEGG pathway sat03070
Class: Environmental Information Processing > Membrane transport
